Virion - Flavivirus and Alphavirus - Haliotis rufescens (red abalone)
KEGG pathway hrf03264
Organism: Haliotis rufescens (red abalone) (Eukaryotes > Animals > other Protostomes > Mollusks)
Derived from the reference map by orthology, which does not show that the pathway is active here.
Class: Genetic Information Processing > Information processing in viruses

Genes:
  124136844: C-type lectin BfL-1-like [K06563]
  124140817: uncharacterized protein LOC124140817 [K06563]
  124148939: CD209 antigen-like [K06563]
  124149252: prohibitin 1-like [K17080]
